L-isoleucine biosynthesis in Bifidobacterium apri

Class: Amino-acid biosynthesis. Proteins placed by automatic annotation (unreviewed entries).

Sub-pathway: L-isoleucine from 2-oxobutanoate
Step 1 of 4: acetolactate synthase (EC 2.2.1.6). Genes: DSM100238_1314 (A0A6A2VXA9), DSM100238_1315 (A0A6A2W2W7)
  2 pyruvate + H(+) = (2S)-2-acetolactate + CO2 [RHEA:25249]
Step 2 of 4: ketol-acid reductoisomerase (NADP(+)) (EC 1.1.1.86); ketol-acid reductoisomerase [NAD(P)(+)] (EC 1.1.1.383). Genes: ilvC (DSM100238_0783, A0A6A2WE33)
  (2R)-2,3-dihydroxy-3-methylbutanoate + NADP(+) = (2S)-2-acetolactate + NADPH + H(+) [RHEA:22068]
  (2R,3R)-2,3-dihydroxy-3-methylpentanoate + NADP(+) = (S)-2-ethyl-2-hydroxy-3-oxobutanoate + NADPH + H(+) [RHEA:13493]
Step 3 of 4: dihydroxy-acid dehydratase (EC 4.2.1.9). Genes: ilvD (DSM100238_0350, A0A6A2V9X9)
  (2R,3R)-2,3-dihydroxy-3-methylpentanoate = (S)-3-methyl-2-oxopentanoate + H2O [RHEA:27694]
  (2R)-2,3-dihydroxy-3-methylbutanoate = 3-methyl-2-oxobutanoate + H2O [RHEA:24809]
Step 4 of 4: branched-chain-amino-acid transaminase (EC 2.6.1.42). Genes: DSM100238_1499 (A0A6A2VWS3)
  L-valine + 2-oxoglutarate = 3-methyl-2-oxobutanoate + L-glutamate [RHEA:24813]
  L-leucine + 2-oxoglutarate = 4-methyl-2-oxopentanoate + L-glutamate [RHEA:18321]
  L-isoleucine + 2-oxoglutarate = (S)-3-methyl-2-oxopentanoate + L-glutamate [RHEA:24801]
